Polycomb repressive complex - Chrysemys picta (western painted turtle)
KEGG pathway cpic03083
Organism: Chrysemys picta (western painted turtle) (Eukaryotes > Animals > Reptiles > Testudines)
Genes are placed on KEGG's reference pathway by orthology. The organism may not use every step.
Class: Genetic Information Processing > Chromosome

Genes
- SKP1 (101936963): S-phase kinase-associated protein 1 [K03094]
- CSNK2B (101935524): casein kinase II subunit beta [K03115]
- MAX (101937840): protein max isoform X2 [K04453]
- EP300 (101930946): histone acetyltransferase p300 [K04498; EC 2.3.1.48]
- CREBBP (101940582): CREB-binding protein isoform X3 [K04498; EC 2.3.1.48]
- TFDP1 (101951658): transcription factor Dp-1 isoform X1 [K04683]
- HDAC1 (101943126): histone deacetylase 1 [K06067; EC 3.5.1.98]
- HDAC2 (101948365): histone deacetylase 2 isoform X2 [K06067; EC 3.5.1.98]
- UBE2D3 (101943635): ubiquitin-conjugating enzyme E2 D [K06689; EC 2.3.2.23]
- UBE2D1 (101944312): ubiquitin-conjugating enzyme E2 D [K06689; EC 2.3.2.23]
- UBE2D2 (101952525): ubiquitin-conjugating enzyme E2 D [K06689; EC 2.3.2.23]
- BAP1 (101949440): ubiquitin carboxyl-terminal hydrolase BAP1 isoform X1 [K08588; EC 3.4.19.12]
- YY1 (101934371): transcriptional repressor protein YY1 isoform X1 [K09201]
- E2F6 (101950879): transcription factor E2F6 isoform X1 [K09390]
- FOXK2 (101938297): forkhead box protein K2 [K09404]
- FOXK1 (101951043): forkhead box protein K1 isoform X2 [K09404]
- OGT (101937402): UDP-N-acetylglucosamine--peptide N-acetylglucosaminyltransferase 110 kDa subunit isoform X1 [K09667; EC 2.4.1.255]
- KDM2B (101941489): lysine-specific demethylase 2B isoform X1 [K10276; EC 1.14.11.27]
- KDM2A (101944320): lysine-specific demethylase 2A isoform X1 [K10276; EC 1.14.11.27]
- RING1 (101936797): LOW QUALITY PROTEIN: E3 ubiquitin-protein ligase RING2-A-like [K10695; EC 2.3.2.27]
- RNF2 (101952742): E3 ubiquitin-protein ligase RING2 [K10695; EC 2.3.2.27]
- RBBP4 (101933813): histone-binding protein RBBP4 isoform X3 [K10752]
- EZH2 (101937752): histone-lysine N-methyltransferase EZH2 isoform X4 [K11430; EC 2.1.1.356]
- CBX2 (101931441): chromobox protein homolog 2 [K11451]
- CBX4 (101946969): E3 SUMO-protein ligase CBX4 isoform X2 [K11452; EC 2.3.2.-]
- CBX6 (101948230): chromobox protein homolog 6 isoform X1 [K11453]
- CBX7 (101948704): chromobox protein homolog 7 isoform X1 [K11454]
- CBX8 (101947446): chromobox protein homolog 8 isoform X2 [K11455]
- PHC1 (101941678): polyhomeotic-like protein 1 isoform X1 [K11456]
- PHC2 (101951633): polyhomeotic-like protein 2 isoform X4 [K11457]
- PHC3 (101947602): polyhomeotic-like protein 3 isoform X1 [K11458]
- BMI1 (101937567): polycomb complex protein BMI-1 [K11459]
- PCGF2 (101949594): polycomb group RING finger protein 2 isoform X1 [K11460]
- SCMH1 (101936698): polycomb protein SCMH1 isoform X2 [K11461]
- EED (101936234): polycomb protein EED isoform X2 [K11462]
- SUZ12 (101944946): polycomb protein SUZ12 [K11463]
- SCML2 (101937112): sex comb on midleg-like protein 2 isoform X1 [K11465]
- PHF1 (101951497): PHD finger protein 1 isoform X1 [K11467]
- YAF2 (101951800): YY1-associated factor 2 isoform X2 [K11468]
- RYBP (101937886): RING1 and YY1-binding protein [K11469]
- PCGF6 (101936205): polycomb group RING finger protein 6 isoform X2 [K11470]
- ASXL3 (101941320): putative Polycomb group protein ASXL3 isoform X1 [K11471]
- ASXL2 (101944242): putative Polycomb group protein ASXL2 isoform X1 [K11471]
- ASXL1 (101946885): polycomb group protein ASXL1 isoform X3 [K11471]
- JARID2 (101944609): protein Jumonji isoform X1 [K11478]
- AURKB (101940349): aurora kinase B [K11479; EC 2.7.11.1]
- 101941316: aurora kinase C-like [K11479; EC 2.7.11.1]
- MTF2 (101933300): metal-response element-binding transcription factor 2 isoform X1 [K11485]
- PHF19 (101931882): PHD finger protein 19 isoform X1 [K11486]
- PCGF1 (101940662): LOW QUALITY PROTEIN: polycomb group RING finger protein 1 [K11487]
- PCGF3 (101947171): polycomb group RING finger protein 3 isoform X1 [K11488]
- PCGF5 (101941384): polycomb group RING finger protein 5 isoform X1 [K11489]
- CBX3 (101949131): chromobox protein homolog 3 isoform X1 [K11586]
- RBBP7 (101939999): histone-binding protein RBBP7 [K11659]
- DCAF7 (101953969): DDB1- and CUL4-associated factor 7 [K11805]
- USP7 (101934793): ubiquitin carboxyl-terminal hydrolase 7 [K11838; EC 3.4.19.12]
- USP16 (101932097): ubiquitin carboxyl-terminal hydrolase 16/45 [K11844; EC 3.4.19.12]
- USP45 (101932398): ubiquitin carboxyl-terminal hydrolase 16/45 [K11844; EC 3.4.19.12]
- TEX10 (101940818): pre-rRNA-processing protein IPI1 [K14827]
- WDR5 (101935819): WD repeat-containing protein 5 isoform X1 [K14963]
- HCFC1 (101937023): host cell factor 1 [K14966]
- EZH1 (101934118): histone-lysine N-methyltransferase EZH1 isoform X1 [K17451; EC 2.1.1.356]
- AEBP2 (101950647): zinc finger protein AEBP2 isoform X2 [K17452]
- AUTS2 (101938508): autism susceptibility gene 2 protein isoform X7 [K23214]
- BCOR (101950093): BCL-6 corepressor [K23215]
- MBD5 (101934062): methyl-CpG-binding domain protein 5 isoform X1 [K23219]
- MGA (101940784): MAX gene-associated protein isoform X5 [K23399]
- BCORL1 (101940708): BCL-6 corepressor-like protein 1 isoform X1 [K26199]
- FBRS (101931673): probable fibrosin-1 isoform X1 [K26253]
- FBRSL1 (101930969): fibrosin-1-like protein isoform X1 [K26254]
- 101934069: SKI/DACH domain-containing protein 1 [K26259]
- LCOR (101933044): ligand-dependent corepressor [K26260]
- 101933305: uncharacterized protein LOC101933305 isoform X1 [K26260]
- SFMBT2 (101931291): scm-like with four MBT domains protein 2 isoform X1 [K26269]
- SFMBT1 (101947255): scm-like with four MBT domains protein 1 isoform X2 [K26269]
- MBD6 (112058877): methyl-CpG-binding domain protein 6 [K26585]
